Histidine metabolism - Staphylococcus debuckii
KEGG pathway sdb00340
Organism: Staphylococcus debuckii (Prokaryotes > Bacteria > Bacilli > Staphylococcus)
The steps and any description are KEGG's general ones. This genome's genes are matched to them by orthology.
Class: Metabolism > Amino acid metabolism

Histidine degradation, histidine => N-formiminoglutamate => glutamate (module M00045, complete in this genome)
1) L-Histidine => Urocanate. L-Histidine <=> Urocanate + Ammonia (R01168, EC 4.3.1.3). Catalysed by histidine ammonia-lyase: hutH (CNQ82_01055).
2) Urocanate => 4-Imidazolone-5-propanoate. 4-Imidazolone-5-propanoate <=> Urocanate + H2O (R02914, EC 4.2.1.49). Catalysed by urocanate hydratase: hutU (CNQ82_11140).
3) 4-Imidazolone-5-propanoate => N-Formimino-L-glutamate. 4-Imidazolone-5-propanoate + H2O <=> N-Formimino-L-glutamate (R02288, EC 3.5.2.7). Catalysed by imidazolonepropionase: CNQ82_11135.
4) N-Formimino-L-glutamate => N-Formyl-L-glutamate. Reaction R02286. No gene is listed for this step.
5) N-Formyl-L-glutamate => L-Glutamate. Reaction R00525. No gene is listed for this step.
  Alternative to steps 4-5: N-Formimino-L-glutamate => L-Glutamate. N-Formimino-L-glutamate + H2O <=> L-Glutamate + Formamide (R02285, EC 3.5.3.8). Catalysed by formiminoglutamase: CNQ82_11155.

Histidine biosynthesis, PRPP => histidine (module M00026, partly present)
1) 5-Phospho-alpha-D-ribose 1-diphosphate <=> 1-(5-Phospho-D-ribosyl)-ATP. 1-(5-Phospho-D-ribosyl)-ATP + Diphosphate <=> ATP + 5-Phospho-alpha-D-ribose 1-diphosphate (R01071, EC 2.4.2.17). Catalysed by ATP phosphoribosyltransferase: CNQ82_04910.
2) 1-(5-Phospho-D-ribosyl)-ATP => Phosphoribosyl-AMP. 1-(5-Phospho-D-ribosyl)-ATP + H2O <=> Phosphoribosyl-AMP + Diphosphate (R04035, EC 3.6.1.31). Catalysed by phosphoribosyl-AMP cyclohydrolase / phosphoribosyl-ATP pyrophosphohydrolase: CNQ82_04875.
3) Phosphoribosyl-AMP => 5-(5-Phospho-D-ribosylaminoformimino)-1-(5-phosphoribosyl)-imidazole-4-carboxamide. Phosphoribosyl-AMP + H2O <=> 5-(5-Phospho-D-ribosylaminoformimino)-1-(5-phosphoribosyl)-imidazole-4-carboxamide (R04037, EC 3.5.4.19). Catalysed by phosphoribosyl-AMP cyclohydrolase / phosphoribosyl-ATP pyrophosphohydrolase: CNQ82_04875.
4) 5-(5-Phospho-D-ribosylaminoformimino)-1-(5-phosphoribosyl)-imidazole-4-carboxamide <=> N-(5'-Phospho-D-1'-ribulosylformimino)-5-amino-1-(5''-phospho-D-ribosyl)-4-imidazolecarboxamide (R04640, EC 5.3.1.16). Catalysed by phosphoribosylformimino-5-aminoimidazole carboxamide ribotide isomerase: CNQ82_04885.
5) N-(5'-Phospho-D-1'-ribulosylformimino)-5-amino-1-(5''-phospho-D-ribosyl)-4-imidazolecarboxamide => D-erythro-1-(Imidazol-4-yl)glycerol 3-phosphate. N-(5'-Phospho-D-1'-ribulosylformimino)-5-amino-1-(5''-phospho-D-ribosyl)-4-imidazolecarboxamide + L-Glutamine <=> D-erythro-1-(Imidazol-4-yl)glycerol 3-phosphate + 1-(5'-Phosphoribosyl)-5-amino-4-imidazolecarboxamide + L-Glutamate (R04558, EC 4.3.2.10). Catalysed by imidazole glycerol-phosphate synthase subunit HisF: hisF (CNQ82_04880); imidazole glycerol-phosphate synthase subunit HisH: hisH (CNQ82_04890).
6) D-erythro-1-(Imidazol-4-yl)glycerol 3-phosphate => 3-(Imidazol-4-yl)-2-oxopropyl phosphate. D-erythro-1-(Imidazol-4-yl)glycerol 3-phosphate <=> 3-(Imidazol-4-yl)-2-oxopropyl phosphate + H2O (R03457, EC 4.2.1.19). Catalysed by imidazoleglycerol-phosphate dehydratase: hisB (CNQ82_04895).
7) 3-(Imidazol-4-yl)-2-oxopropyl phosphate <=> L-Histidinol phosphate. L-Histidinol phosphate + 2-Oxoglutarate <=> 3-(Imidazol-4-yl)-2-oxopropyl phosphate + L-Glutamate (R03243, EC 2.6.1.9). Catalysed by histidinol-phosphate aminotransferase: hisC (CNQ82_03540), CNQ82_04900.
8) L-Histidinol phosphate => L-Histidinol. Reaction R03013. No gene is listed for this step.
9) L-Histidinol => L-Histidinal. L-Histidinol + NAD+ <=> L-Histidinal + NADH + H+ (R03012, EC 1.1.1.23). Catalysed by histidinol dehydrogenase: CNQ82_04905.
10) L-Histidinal => L-Histidine. L-Histidinal + H2O + NAD+ <=> L-Histidine + NADH + H+ (R01163, EC 1.1.1.23). Catalysed by histidinol dehydrogenase: CNQ82_04905.

Further reactions
  Imidazole-4-acetaldehyde => Imidazole-4-acetate. Imidazole-4-acetaldehyde + NAD+ + H2O <=> Imidazole-4-acetate + NADH + H+ (R04065, EC 1.2.1.3). Catalysed by aldehyde dehydrogenase (NAD+): CNQ82_03035, CNQ82_10045.

Modules complete in this genome
  Histidine degradation, histidine => N-formiminoglutamate => glutamate (M00045)
